Pathway: Biosynthesis of various plant secondary metabolites - Streptomyces lydicus A02
KEGG pathway sld00999
Organism: Streptomyces lydicus A02 (Prokaryotes > Bacteria > Actinomycetota > Streptomyces)
Derived from the reference map by orthology, which does not show that the pathway is active here.
Class: Metabolism > Biosynthesis of other secondary metabolites

Reactions
L-Methionine => S-Adenosyl-L-methionine. Orthophosphate + Diphosphate + S-Adenosyl-L-methionine <=> ATP + L-Methionine + H2O (R00177, EC 2.5.1.6). Catalysed by S-adenosylmethionine synthetase: T261_6781.
cis-beta-D-Glucosyl-2-hydroxycinnamate => cis-2-Hydroxycinnamate. cis-beta-D-Glucosyl-2-hydroxycinnamate + H2O <=> cis-2-Hydroxycinnamate + D-Glucose (R04998, EC 3.2.1.21). Catalysed by beta-glucosidase: T261_5668, T261_1510; beta-glucosidase: T261_5536.
3-Dehydroshikimate => 3,5-Dehydroshikimate. 3-Dehydroshikimate + NADP+ <=> 3,5-Dehydroshikimate + NADPH + H+ (R12885, EC 1.1.1.25). Catalysed by 3-dehydroquinate dehydratase / shikimate dehydrogenase: T261_7742.
